Organism: Asparagus officinalis
Source: MapMan bin assignment (PLAZA 5.0)

Adenosine dimethylase (1):
evm.TU.AsparagusV1_05.3338.V1.1

Adenosine dimethylase (1):
evm.TU.AsparagusV1_08.445.V1.1

Guanosine methyltransferase (2):
evm.TU.AsparagusV1_05.3552.V1.1, evm.TU.AsparagusV1_06.137.V1.1

C/D small nucleolar ribonucleoprotein (snoRNP) complex (6):
evm.TU.AsparagusV1_02.1291.V1.1, evm.TU.AsparagusV1_02.1912.V1.1, evm.TU.AsparagusV1_03.2448.V1.1, evm.TU.AsparagusV1_05.100.V1.1, evm.TU.AsparagusV1_05.80.V1.1, evm.TU.AsparagusV1_07.1504.V1.1

MapMan bin: Protein biosynthesis > ribosome biogenesis > rRNA biosynthesis > post-transcriptional rRNA modification > methylation
Identifier: 17.1.1.2.1
Parent bin: Protein biosynthesis > ribosome biogenesis > rRNA biosynthesis > post-transcriptional rRNA modification
Child terms with annotated genes: Protein biosynthesis > ribosome biogenesis > rRNA biosynthesis > post-transcriptional rRNA modification > methylation > rRNA adenosine dimethylase (DIM1A) (1); Protein biosynthesis > ribosome biogenesis > rRNA biosynthesis > post-transcriptional rRNA modification > methylation > rRNA adenosine dimethylase (PFC) (1); Protein biosynthesis > ribosome biogenesis > rRNA biosynthesis > post-transcriptional rRNA modification > methylation > rRNA guanosine methyltransferase (RID2/Bud23/WBSCR22) (2); Protein biosynthesis > ribosome biogenesis > rRNA biosynthesis > post-transcriptional rRNA modification > methylation > C/D small nucleolar ribonucleoprotein (snoRNP) rRNA methylation complex (6)
